L-phenylalanine degradation in Silvibacterium bohemicum

Class: Amino-acid degradation. Proteins placed by automatic annotation (unreviewed entries).

Sub-pathway: acetoacetate and fumarate from L-phenylalanine
Step 4 of 6: homogentisate 1,2-dioxygenase (EC 1.13.11.5). Genes: hmgA (HNQ77_001464, A0A841JQT9)
  homogentisate + O2 = 4-maleylacetoacetate + H(+) [RHEA:15449]

Not placed at a step:
Other members. Genes: HNQ77_001463 (A0A841JUU2)
